2754694.3 (emmamglass/ProbioticsAndWomensHealth): Ascorbate and aldarate metabolism
Organism: Chryseobacterium manosquense
3 reactions and 6 genes.
The model file names no subsystems; reactions are grouped by the subsystem or pathway that their identifiers have in BiGG, VMH, KEGG or MetaCyc, so a group may be only a fragment of its pathway.
The model names genes by KEGG entries, such as add:HUW48_06260. These are probably homologs, not this organism's own genes.

reaction | equation | compartment | EC | gene rule | PMID
L-Gulono-1,4-lactone lactonohydrolase | L-Gulonolactone + H2O <-> Gulonate + H+ | cytosol | 3.1.1.17, 3.1.1.25 | add:HUW48_06260 or psl:Psta_4204 | -
D-Glucuronolactone:NAD+ oxidoreductase | Glucurone + 2 H2O + NAD <-> D-Glucarate + NADH + 3 H+ | cytosol | 1.2.1.3 | fba:FIC_00788 or fba:FIC_01042 | -
L-ascorbate 6-phosphate lactonase | L-Ascorbate 6-phosphate + H2O <-> 3-keto-L-gulonate-6-phosphate | cytosol | 3.1.1.- | mmai:sS8_1407 or ssb:SSUBM407_1910 | -

Genes: add:HUW48_06260, psl:Psta_4204, fba:FIC_00788, fba:FIC_01042, mmai:sS8_1407, ssb:SSUBM407_1910